Organism: Fomitopsis schrenkii. Proteins placed by automatic annotation (unreviewed entries).

Other members. Genes: FOMPIDRAFT_1160576 (S8FV18)

Pathway: L-lysine degradation via saccharopine pathway (amino-acid degradation) in Fomitopsis schrenkii.
